formaldehyde assimilation I (serine pathway) in Enterocloster clostridioformis
Subsystem of YL32 (AGStecher/OMM12-Resource), a genome-scale metabolic model of Enterocloster clostridioformis. It holds 9 reactions and 8 genes.

reaction | equation | compartment | EC | gene rule | PMID
D-Glycerate:NAD+ 2-oxidoreductase | NAD + Glycerate <-> H+ + NADH + Hydroxypyruvate | cytosol | 1.1.1.81 | QQQ98127_1 or QQQ99710_1 or QQR02535_1 or QQR03447_1 | -
D-Glycerate:NADP+ 2-oxidoreductase | NADP + Glycerate <-> H+ + NADPH + Hydroxypyruvate | cytosol | 1.1.1.81 | QQQ98127_1 or QQQ99710_1 or QQR02535_1 or QQR03447_1 | -
2,3-bisphospho-D-glycerate 2-phosphohydrolase | H2O + DPG -> Phosphate + 2 H+ + 3-Phosphoglycerate | cytosol | 5.4.2.11, 3.1.3.13 | - | -
2-Phospho-D-glycerate 2,3-phosphomutase | 2-Phospho-D-glycerate <-> 3-Phosphoglycerate | cytosol | 5.4.2.12 | QQR01784_1 | -
3-Phospho-D-erythronate hydro-lyase | 3-Phospho-D-erythronate <-> H2O + Phosphoenol-4-deoxy-3-tetrulosonate | cytosol | 4.2.1.11 | QQQ99467_1 | -
ATP:(R)-glycerate 2-phosphotransferase | ATP + Glycerate -> H+ + ADP + 2-Phospho-D-glycerate | cytosol | 2.7.1.165 | QQR02554_1 | -
2-phospho-D-glycerate hydro-lyase (phosphoenolpyruvate-forming) | 2-Phospho-D-glycerate <-> H2O + Phosphoenolpyruvate | cytosol | 4.2.1.11 | QQQ99467_1 | -
5,10-Methylenetetrahydrofolate:glycine hydroxymethyltransferase | H2O + Glycine + 5-10-Methylenetetrahydrofolate <-> L-Serine + Tetrahydrofolate | cytosol | 2.1.2.1 | QQR02556_1 | -
5,10-methylenetetrahydromethanopterin:glycine hydroxymethyltransferase | L-Serine + H4MPT -> H2O + Glycine + 5,10-Methylenetetrahydromethanopterin | cytosol | 2.1.2.1 | QQR02556_1 | - Closed in the default model.

Genes: QQQ99467_1, QQR02556_1, QQQ98127_1, QQQ99710_1, QQR02535_1, QQR03447_1, QQR01784_1, QQR02554_1